Phosphatidylglycerol biosynthesis in Saezia sanguinis

Class: Phospholipid metabolism. Proteins placed by automatic annotation (unreviewed entries).

Sub-pathway: phosphatidylglycerol from CDP-diacylglycerol
Step 2 of 2: phosphatidylglycerophosphatase (EC 3.1.3.27). Genes: pgpA (CUZ56_01038, A0A433SEA9)
  a 1,2-diacyl-sn-glycero-3-phospho-(1'-sn-glycero-3'-phosphate) + H2O = a 1,2-diacyl-sn-glycero-3-phospho-(1'-sn-glycerol) + phosphate [RHEA:33751]
